AMP biosynthesis via salvage pathway in Corvus brachyrhynchos

Class: Purine metabolism. Proteins placed by automatic annotation (unreviewed entries).

Sub-pathway: AMP from adenine
Step 1 of 1: adenine phosphoribosyltransferase (EC 2.4.2.7). Genes: N302_09644 (A0A091F271)
  AMP + diphosphate = 5-phospho-alpha-D-ribose 1-diphosphate + adenine [RHEA:16609]

Sub-pathway: AMP from adenosine
Step 1 of 1: adenosine kinase (EC 2.7.1.20). Genes: N302_07438 (A0A091FB84)
  adenosine + ATP = AMP + ADP + H(+) [RHEA:20824]
